Riboflavin/FAD biosynthesis in Cellvibrio japonicus Ueda107

Genome GCF_000019225.1 (Gammaproteobacteria); 7 of 12 orthologous groups present.

- ribA, GTP cyclohydrolase II (COG0807; EC 3.5.4.25): CJA_RS12995 (WP_041551526.1, 198 aa), CJA_RS13025 (WP_012488289.1, 372 aa)
  GTP + 4 H2O = 2,5-diamino-6-hydroxy-4-(5-phosphoribosylamino)-pyrimidine + formate + 2 phosphate + 3 H(+)
- RibD1, Diaminohydroxyphosphoribosylaminopyrimidine deaminase (COG0117; EC 3.5.4.26): CJA_RS13040 (WP_012488292.1, 383 aa)
  2,5-diamino-6-hydroxy-4-(5-phosphoribosylamino)-pyrimidine + H2O + H(+) = 5-amino-6-(5-phospho-D-ribosylamino)uracil + NH4(+)
- RibD2, 5-amino-6-(5-phosphoribosylamino)uracil reductase (COG1985; EC 1.1.1.193): CJA_RS13040 (WP_012488292.1, 383 aa)
  5-amino-6-(5-phospho-D-ribitylamino)uracil + NADP(+) = 5-amino-6-(5-phospho-D-ribosylamino)uracil + NADPH + H(+)
- RibB, 3,4-dihydroxy-2-butanone 4-phosphate synthase (COG0108; EC 4.1.99.12): CJA_RS13025 (WP_012488289.1, 372 aa)
  D-ribulose 5-phosphate = (2S)-2-hydroxy-3-oxobutyl phosphate + formate + H(+)
- RibE, 6,7-dimethyl-8-ribityllumazine synthase (COG0054; EC 2.5.1.78): CJA_RS13020 (WP_041551527.1, 156 aa)
  (2S)-2-hydroxy-3-oxobutyl phosphate + 5-amino-6-(D-ribitylamino)uracil = 6,7-dimethyl-8-(1-D-ribityl)lumazine + phosphate + 2 H2O + H(+)
- RibC, Riboflavin synthase (COG0307; EC 2.5.1.9): CJA_RS13030 (WP_012488290.1, 219 aa)
  2 6,7-dimethyl-8-(1-D-ribityl)lumazine + H(+) = 5-amino-6-(D-ribitylamino)uracil + riboflavin
- RibF1, FAD synthase (COG0196; EC 2.7.7.2): CJA_RS15505 (WP_041552540.1, 313 aa)
  FMN + ATP + H(+) = FAD + diphosphate
Not found in this genome: gch3 (COG2429), ArfB (COG1402), RibCA (COG1731), RifK (COG1339), RibL (COG0615)
